MapMan bin: Chromatin organisation > DNA methylation > RNA-independent DNA methylation > BRAT1-BRP1 anti-silencing regulator complex > component BRP1
Species: Davidia involucrata
Database: MapMan bin assignment (PLAZA 5.0)
Identifier: 12.5.2.6.2
Parent bin: Chromatin organisation > DNA methylation > RNA-independent DNA methylation > BRAT1-BRP1 anti-silencing regulator complex

Genes assigned to this bin (2):
- Dinv14946
- Dinv20210
